One subsystem of EMBL GEMs Rhodococcus corynebacterioides NBRC 14404, a genome-scale metabolic model of Rhodococcus corynebacterioides NBRC 14404: 7 reactions and 2 genes.
The model file names no subsystems; reactions are grouped by the subsystem or pathway that their identifiers have in BiGG, VMH, KEGG or MetaCyc, so a group may be only a fragment of its pathway.

reaction | equation | compartment | EC | gene rule | PMID
Aldehyde dehydrogenase  propanal  NAD | H2O + NAD+ + Propanal → 2 H+ + NADH + Propionate (n-C3:0) | cytosol | - | RC2_RS03880 [WP_068146188_1] | -
Aldehyde dehydrogenase  aminoacetaldehyde  NAD | H2O + NAD+ + Aminoacetaldehyde → Glycine + H+ + NADH | cytosol | - | RC2_RS03880 [WP_068146188_1] | -
Aldehyde dehydrogenase  hexanal  NAD | H2O + NAD+ + Hexanal → 2 H+ + Hexanoate (n-C6:0) + NADH | cytosol | 1.2.1.3, 1.2.1.36, 1.2.1.48 | RC2_RS03880 [WP_068146188_1] | -
Arabinose reductase | L-Arabinose + H+ + NADPH ⇌ NADP+ + L Arabinitol | cytosol | 1.1.1.2, 1.1.1.21 | RC2_RS06105 [WP_068150053_1] | -
Gluconokinase | ATP + D Gluconate → 6-Phospho-D-gluconate + ADP + H+ | cytosol | 2.7.1.12 | - | -
Inositol catabolic reactions  lumped | ATP + 2-Inosose → ADP + Dihydroxyacetone phosphate + 2 H+ + Malonate semialdehyde | cytosol | - | - | -
Methyl cis aconitase | 2-Methylcitrate ⇌ Methylisocitrate | cytosol | - | - | -

Subsystem: Carbohydrates and related molecules